External stimuli response > salinity > SOS (Salt Overly Sensitive) signalling pathway > SOS3-SOS2 signalling > calcium-dependent regulatory protein (SCaBP8/CBL10)
Magnolia biondii, MapMan bin assignment (PLAZA 5.0)

Identifier: 26.6.1.1.3
Parent bin: External stimuli response > salinity > SOS (Salt Overly Sensitive) signalling pathway > SOS3-SOS2 signalling

Genes assigned to this bin (1):
- MBI04_g34132_MAGBIO
